Target: DYNAP
Organism: Homo sapiens
Evidence: text mining, prediction, high-throughput screens or automatic expansion of pathway diagrams; not curated as such by hand
Identifier: Q8N1N2
Protein name: Dynactin-associated protein

Text-mined or predicted regulation:
- Transcription factors without a cited paper, each regulates transcription of DYNAP: CEBPA, CTCF, FOXA1, GATA3, SOX2, TFAP2C [PAZAR, DoRothEA confidence D]

Intercellular roles and location: cell surface, intracellular, plasma membrane, transmembrane, transmembrane predicted